Organism: Asparagus officinalis
Source: MapMan bin assignment (PLAZA 5.0)

Genes assigned to this bin (1):
- evm.TU.AsparagusV1_04.3567.V1.1

MapMan bin: Photosynthesis > photophosphorylation > chlororespiration > NADH dehydrogenase-like (NDH) complex > subcomplex A > component NdhM
Identifier: 1.1.8.1.2.6
Parent bin: Photosynthesis > photophosphorylation > chlororespiration > NADH dehydrogenase-like (NDH) complex > subcomplex A
